Spermidine biosynthesis in Bacillus coahuilensis p1.1.43

Class: Amine and polyamine biosynthesis. Proteins placed by automatic annotation (unreviewed entries).

Sub-pathway: spermidine from putrescine
Step 1 of 1: spermidine synthase (EC 2.5.1.16). Genes: speE (Q75_16650, A0A147K439)
  S-adenosyl 3-(methylsulfanyl)propylamine + putrescine = S-methyl-5'-thioadenosine + spermidine + H(+) [RHEA:12721]
